One subsystem of EMBL GEMs Methylophilus rhizosphaerae CBMB127, a genome-scale metabolic model of Methylophilus rhizosphaerae CBMB127: 4 reactions.
The model file names no subsystems; reactions are grouped by the subsystem or pathway that their identifiers have in BiGG, VMH, KEGG or MetaCyc, so a group may be only a fragment of its pathway.

reaction | equation | compartment | EC | gene rule | PMID
FAO10 | ATP + 9 CoA + 7 FAD + 8 H2O + 8 NAD+ + Octadecenoate (n-C18:1) → 9 Acetyl-CoA + AMP + 7 FADH2 + 8 H+ + 8 NADH + Diphosphate | cytosol | - | - | -
Fatty acid oxidation (n-C16:0) | ATP + 8 CoA + 7 FAD + 7 H2O + Hexadecanoate (n-C16:0) + 7 NAD+ → 8 Acetyl-CoA + AMP + 7 FADH2 + 7 H+ + 7 NADH + Diphosphate | cytosol | - | - | -
Fatty acid oxidation (octadecanoate) | ATP + 9 CoA + 8 FAD + 8 H2O + 8 NAD+ + Octadecanoate (n-C18:0) → 9 Acetyl-CoA + AMP + 8 FADH2 + 8 H+ + 8 NADH + Diphosphate | cytosol | - | - | -
PLCD | H2O + Phosphatidyl 1D myo inositol → 1,2-Diacyl-sn-glycerol (dihexadecanoyl, n-C16:0) + H+ + 1D-myo-Inositol 1-phosphate | cytosol | - | - | -

Subsystem: Fatty Acid Metabolism